Cell cycle - Caulobacter - Afipia carboxidovorans OM4
KEGG pathway oco04112
Organism: Afipia carboxidovorans OM4 (Prokaryotes > Bacteria > Alphaproteobacteria > Afipia)
The steps and any description are KEGG's general ones. This genome's genes are matched to them by orthology.
Class: Cellular Processes > Cell growth and death

[Interactions and regulation (reference wiring, genes placed by orthology)]
  OCA4_c14940 [pleC]/OCA4_c15190 [pleC] activates pleD by phosphorylation.
  OCA4_c14940 [pleC]/OCA4_c15190 [pleC] inhibits divK by dephosphorylation.
  OCA4_c14940 [pleC]/OCA4_c15190 [pleC] binds OCA4_c14360 [divJ].
  divK inhibits OCA4_c25760 [cckA].
  OCA4_c25760 [cckA] activates OCA4_c09820 [chpT] by phosphorylation.
  OCA4_c09820 [chpT] activates ctrA by phosphorylation.
  OCA4_c09820 [chpT] inhibits OCA4_c29550 [cpdR] by phosphorylation.
  ctrA induces expression of divK, ftsQ, ftsZ, ftsA, ftsW, murG, smeIM, OCA4_c25540 [flp] and pleD.
  OCA4_c14360 [divJ] activates divK and pleD by phosphorylation.
  dnaA induces expression of dnaB.
  lon inhibits smeIM.
  The complex of clpP + clpX inhibits ctrA.
  The complex of clpP + clpX inhibits OCA4_c29550 [cpdR].

[Genes]
  lon (OCA4_c21080): ATP-dependent protease La [K01338; EC 3.4.21.53]
  clpP (OCA4_c21100): ATP-dependent Clp protease proteolytic subunit ClpP [K01358; EC 3.4.21.92]
  dnaA (OCA4_c00010): chromosomal replication initiator [K02313]
  dnaB (OCA4_c16680): replicative DNA helicase DnaB [K02314; EC 5.6.2.3]
  dnaB (OCA4_pHCG3B00980): replicative DNA helicase DnaB [K02314; EC 5.6.2.3]
  pleD (OCA4_c22310): response regulator [K02488; EC 2.7.7.65]
  murG (OCA4_c27250): UDP-N-acetylglucosamine--N-acetylmuramyl-(pentapeptide) pyrophosphoryl-undecaprenol N-acetylglucosamine transferase MurG [K02563; EC 2.4.1.227]
  OCA4_c25540: Flp/Fap family protein [K02651]
  ftsZ (OCA4_c27180): cell division protein FtsZ [K03531]
  clpX (OCA4_c21090): ATP-dependent Clp protease ATP-binding subunit ClpX [K03544]
  ftsW (OCA4_c27260): cell division protein FtsW [K03588; EC 2.4.99.28]
  ftsQ (OCA4_c27200): cell division protein FtsQ [K03589]
  ftsA (OCA4_c27190): cell division protein FtsA [K03590]
  OCA4_c14940: signal transduction histidine kinase [K07716; EC 2.7.13.3]
  OCA4_c15190: signal transduction histidine kinase [K07716; EC 2.7.13.3]
  OCA4_c14360: signal transduction histidine kinase [K11357; EC 2.7.13.3]
  divK (OCA4_c22320): polar-differentiation response regulator DivK [K11443]
  OCA4_c20600: putative zinc metalloprotease [K11749; EC 3.4.24.-]
  smeIM (OCA4_c11110): modification methylase [K13581; EC 2.1.1.72]
  ctrA (OCA4_c09880): cell cycle response regulator [K13584]
  OCA4_c25760: putative histidine kinase/response regulator [K13587; EC 2.7.13.3]
  OCA4_c09820: hypothetical protein [K13588]
  OCA4_c29550: response regulator receiver protein [K13589]
